(S)-3-hydroxy-3-methylglutaryl-CoA degradation in Penicillium antarcticum

Class: Metabolic intermediate metabolism. Proteins placed by automatic annotation (unreviewed entries).

Sub-pathway: acetoacetate from (S)-3-hydroxy-3-methylglutaryl-CoA
Step 1 of 1: hydroxymethylglutaryl-CoA lyase (EC 4.1.3.4). Genes: PENANT_c026G11344 (A0A1V6PXB3)
  (3S)-3-hydroxy-3-methylglutaryl-CoA = acetoacetate + acetyl-CoA [RHEA:24404]
